Organism: Calamus simplicifolius
Source: MapMan bin assignment (PLAZA 5.0)

Genes assigned to this bin (2):
- CALSI_Maker00034619
- CALSI_Maker00020141

MapMan bin: Protein biosynthesis > ribosome biogenesis > small ribosomal subunit (SSU) > SSU processome > pre-40S ribosomal subunit nuclear export > export factor (Ltv1)
Identifier: 17.1.3.2.2.1
Parent bin: Protein biosynthesis > ribosome biogenesis > small ribosomal subunit (SSU) > SSU processome > pre-40S ribosomal subunit nuclear export
